Organism: Mus musculus (translated from human by orthology)
Evidence: text mining, prediction, high-throughput screens or automatic expansion of pathway diagrams; not curated as such by hand

Text-mined or predicted regulation:
Transcription factors without a cited paper, each regulates transcription of [this gene product]: Ctcf [ENCODE-proximal, PAZAR, DoRothEA confidence D]; E2f1, Esr1, Ets1, Foxa1, Foxp1, Gata3 [PAZAR, DoRothEA confidence D]; Elf1, Gabpa, Six5 [ENCODE-proximal]

Target: Ift46
Identifier: Q9DB07
Protein name: Intraflagellar transport protein 46 homolog